A KEGG organism pathway
Organism: Pseudomonas cannabina pv. alisalensis (Prokaryotes > Bacteria > other Gammaproteobacteria > Pseudomonas)
Genes are placed on KEGG's reference pathway by orthology. The organism may not use every step.

[Reactions]
Acetyl-CoA => Malonyl-CoA. ATP + Acetyl-CoA + HCO3- <=> ADP + Orthophosphate + Malonyl-CoA (R00742, EC 6.4.1.2). Catalysed by acetyl-CoA/propionyl-CoA/long-chain acyl-CoA carboxylase, biotin carboxylase, biotin carboxyl carrier protein: JGS08_23980.
Malonyl-CoA + Acyl-carrier protein => Malonyl-[acyl-carrier protein]. Malonyl-CoA + Acyl-carrier protein <=> CoA + Malonyl-[acyl-carrier protein] (R01626, EC 2.3.1.39). Catalysed by [acyl-carrier-protein] S-malonyltransferase: fabD (JGS08_08990).
Very-long-chain acyl-CoA => Very-long-chain alpha-carboxyacyl-CoA. ATP + Very-long-chain acyl-CoA + HCO3- <=> ADP + Orthophosphate + Very-long-chain alpha-carboxyacyl-CoA (R13256, EC 6.4.1.-). Catalysed by acetyl-CoA/propionyl-CoA/long-chain acyl-CoA carboxylase, biotin carboxylase, biotin carboxyl carrier protein: JGS08_23980.
Apo-[acyl-carrier protein] => Acyl-carrier protein. CoA + Apo-[acyl-carrier protein] <=> Adenosine 3',5'-bisphosphate + Acyl-carrier protein (R01625, EC 2.7.8.7). Catalysed by enterobactin synthetase component D / holo-[acyl-carrier protein] synthase: JGS08_06175.

[Other genes on the map]
/: holo-[acyl-carrier protein] synthase [EC:6.3.2.14 2.7.8.7]
acpP (JGS08_09000): acyl carrier protein [K02078]

[Compounds on the reference map, across all species]
Acetyl-CoA; D-Glucose; Malonyl-CoA; Acyl-carrier protein; alpha,alpha-Trehalose; Malonyl-[acyl-carrier protein]; Long-chain acyl-CoA; Apo-[acyl-carrier protein]; Long-chain acyl-[acyl-carrier protein]; Very-long-chain acyl-CoA; Glucose monomycolate; Very-long-chain alpha-carboxyacyl-CoA; Long-chain 3-oxoacyl-[acyl-carrier protein]; Long-chain (3R)-3-hydroxyacyl-[acyl-carrier protein]; Long-chain trans-2-enoyl-[acyl-carrier protein]; Very-long-chain acyl-[acyl-carrier protein]; Very-long-chain 3-oxoacyl-[acyl-carrier protein]; Very-long-chain (3R)-3-hydroxyacyl-[acyl-carrier protein]; Very-long-chain trans-2-enoyl-[acyl-carrier protein]; Ultra-long-chain mono-unsaturated acyl-[acyl-carrier protein]; Ultra-long-chain mono-unsaturated 3-oxo-fatty acyl-[acyl-carrier protein]; Ultra-long-chain mono-unsaturated (3R)-3-hydroxyacyl-[acyl-carrier protein]; Ultra-long-chain mono-unsaturated trans-2-enoyl-[acyl-carrier protein]; Ultra-long-chain di-unsaturated acyl-[acyl-carrier protein]; Ultra-long-chain di-unsaturated 3-oxo-fatty acyl-[acyl-carrier protein]; Ultra-long-chain di-unsaturated (3R)-3-hydroxyacyl-[acyl-carrier protein]; Ultra-long-chain di-unsaturated trans-2-enoyl-[acyl-carrier protein]; Meromycolic acid; Meromycoloyl-[acp Pks13]; Trehalose mycolic-beta-ketoester; Trehalose monomycolate; Trehalose dimycolate; Mycolic acid; mAGP

This pathway is Mycolic acid biosynthesis - Pseudomonas cannabina pv. alisalensis.
KEGG pathway pcab00074
Class: Metabolism > Lipid metabolism

Mycolic acids are alpha-alkyl, beta-hydroxy long-chain fatty acids, which are essential components of the cell walls of mycobacteria and related bacteria such as Nocardia and Rhodococcus. The structures of mycolic acids are composed of a meromycolic chain and an alpha-branch. Functional groups and carbon chain lengths vary depending on the genus, species and strain levels of bacteria. Corynebacteria also synthesize mycolic acids, called corynomycolic acids, which are shorter and less modified than mycobacterial mycolic acids. In mycobacteria, the biosynthetic pathway starts with de novo synthesis and elongation of fatty acids by FAS I and FAS II, respectively. FAS II products undergo further elongation, desaturation and modification to produce meromycolic acids, while carboxylation of very-long-chain acyl-CoA further elongated by FAS I yields carboxyacyl-CoA (alpha-branch). Mycolic beta-ketoester formed by condensation of the activated meromycolic chain and the carboxylated acyl chain, upon reduction, leads to the mature mycolate, TMM (trehalose monomycolate). Mycolyltransferase (Ag85) then catalyzes the transfer of a mycolate from TMM to the cell wall arabinogalactan and to other TMMs to form mAGP and TDM (trehalose dimycolate), respectively.

[Related pathways]
Fatty acid biosynthesis; Starch and sucrose metabolism
